Beta-ketoadipate pathway in Tomitella fengzijianii

Class: Aromatic compound metabolism. Proteins placed by automatic annotation (unreviewed entries).

Sub-pathway: 5-oxo-4,5-dihydro-2-furylacetate from catechol
Step 3 of 3: muconolactone Delta-isomerase (EC 5.3.3.4). Genes: catC (FO059_13935, A0A516X568)
  (S)-muconolactone = (4,5-dihydro-5-oxofuran-2-yl)-acetate [RHEA:12348]
